Organism: Cephalotus follicularis. Proteins placed by automatic annotation (unreviewed entries).

Sub-pathway: D-ribose 5-phosphate from D-ribulose 5-phosphate (non-oxidative stage)
Step 1 of 1: ribose-5-phosphate isomerase (EC 5.3.1.6). Genes: CFOL_v3_24625 (A0A1Q3CLN1), CFOL_v3_33605 (A0A1Q3DCC3)
  aldehydo-D-ribose 5-phosphate = D-ribulose 5-phosphate [RHEA:14657]

Sub-pathway: D-glyceraldehyde 3-phosphate and beta-D-fructose 6-phosphate from D-ribose 5-phosphate and D-xylulose 5-phosphate (non-oxidative stage)
Step 2 of 3: transaldolase (EC 2.2.1.2). Genes: CFOL_v3_24250 (A0A1Q3CKL7)
  D-sedoheptulose 7-phosphate + D-glyceraldehyde 3-phosphate = D-erythrose 4-phosphate + beta-D-fructose 6-phosphate [RHEA:17053]

Sub-pathway: D-ribulose 5-phosphate from D-glucose 6-phosphate (oxidative stage)
Step 1 of 3: glucose-6-phosphate dehydrogenase (NADP(+)) (EC 1.1.1.49); glucose-6-phosphate dehydrogenase [NAD(P)(+)] (EC 1.1.1.363). Genes: CFOL_v3_11965 (A0A1Q3BKV7), CFOL_v3_14825 (A0A1Q3BTM4), CFOL_v3_16866 (A0A1Q3BZF0), CFOL_v3_22650 (A0A1Q3CG48), CFOL_v3_29189 (A0A1Q3D012)
  D-glucose 6-phosphate + NADP(+) = 6-phospho-D-glucono-1,5-lactone + NADPH + H(+) [RHEA:15841]
Step 2 of 3: 6-phosphogluconolactonase (EC 3.1.1.31). Genes: CFOL_v3_22221 (A0A1Q3CET1), CFOL_v3_33031 (A0A1Q3DAU8)
  6-phospho-D-glucono-1,5-lactone + H2O = 6-phospho-D-gluconate + H(+) [RHEA:12556]
Step 3 of 3: phosphogluconate dehydrogenase (NADP(+)-dependent, decarboxylating) (EC 1.1.1.44). Genes: CFOL_v3_03604 (A0A1Q3AWY6), CFOL_v3_07051 (A0A1Q3B6Y3), CFOL_v3_23671 (A0A1Q3CIX8)
  6-phospho-D-gluconate + NADP(+) = D-ribulose 5-phosphate + CO2 + NADPH [RHEA:10116]

Not placed at a step:
Other members. Genes: CFOL_v3_28916 (A0A1Q3CZ18), CFOL_v3_32471 (A0A1Q3D9D4)

Pathway: pentose phosphate pathway (carbohydrate degradation) in Cephalotus follicularis.
